7-cyano-7-deazaguanine biosynthesis in Nitrosomonas eutropha C91

Class: Purine metabolism. Proteins placed by automatic annotation (unreviewed entries).

Member: 6-carboxytetrahydropterin synthase (EC 4.1.2.50). Genes: Neut_1286 (Q0AGJ5)
  7,8-dihydroneopterin 3'-triphosphate + H2O = 6-carboxy-5,6,7,8-tetrahydropterin + triphosphate + acetaldehyde + 2 H(+) [RHEA:27966]
Member: 7-carboxy-7-deazaguanine synthase (EC 4.3.99.3). Genes: queE (Neut_0292, Q0AJ95)
  6-carboxy-5,6,7,8-tetrahydropterin + H(+) = 7-carboxy-7-carbaguanine + NH4(+) [RHEA:27974]
